Protein homeostasis > protein quality control > Hsp90 chaperone system > chaperone (Hsp90)
Lotus japonicus, MapMan bin assignment (MapMan store resource 543)

Identifier: 19.1.6.1
Parent bin: Protein homeostasis > protein quality control > Hsp90 chaperone system

Genes assigned to this bin (7):
- lotjagi1g1v0009000
- lotjagi1g1v0013800
- lotjagi2g1v0124300
- lotjagi2g1v0289600
- lotjagi5g1v0005000
- lotjagi5g1v0296600
- lotjagi6g1v0139700
